Organism: Rattus norvegicus

Receptors in cell-cell communication lists:
1. Adgrb1 (Adhesion G protein-coupled receptor B1): listed by ConnectomeDB2025; inferred from the human pair; PMID 30477585, 34758294
2. Adgrb3: listed by ConnectomeDB2025; inferred from the human pair; PMID 34758294

Ligand: Rtn4rl1
Protein name: Reticulon-4 receptor-like 1